Glycerol degradation via glycerol kinase pathway in Endobacterium cereale

Class: Polyol metabolism. Proteins placed by automatic annotation (unreviewed entries).

Sub-pathway: sn-glycerol 3-phosphate from glycerol
Step 1 of 1: glycerol kinase (EC 2.7.1.30). Genes: glpK (GAO09_27755, A0A6A8AIY3)
  glycerol + ATP = sn-glycerol 3-phosphate + ADP + H(+) [RHEA:21644]
